External stimuli response > pathogen > defense mechanisms > systemic acquired resistance (SAR) > pipecolic acid metabolism > cyclodeaminase (SARD4)
Oryza sativa Japonica Group, MapMan bin assignment (MapMan store resource 541)

Identifier: 26.9.3.1.5.2
Parent bin: External stimuli response > pathogen > defense mechanisms > systemic acquired resistance (SAR) > pipecolic acid metabolism

Genes assigned to this bin (1):
- LOC4349222 (protein SAR DEFICIENT 4)
